Organism: Brachyspira pilosicoli B2904
Category: Metabolite Pathway / Metabolic
Propagated by homology from SMP0001898

Description
Cobinamide is incorporated from the extracellular space through a transport system into the cytosol. Once inside the cytosol, cobinamide interacts with ATP through a cobinamide adenosyl transferase resulting in the release of a triphosphate and an adenosylcobinamide. The latter compound is then phosphorylated through an ATP-dependent cobinamide kinase resulting in the release of ADP, a hydrogen ion and adenosyl-cobinamide phosphate. This last compound then interacts with GTP and a hydrogen ion through a cobinamide-P guanylyltransferase resulting in the release of a pyrophosphate and an adenosylcobinamide-GDP. A dimethylbenzimidazole interacts with a nicotinate D-ribonucleotide through a nicotinate-nucleotide dimethylbenzumidazole phosphoribosyltransferase resulting in the release of a nicotinate, a hydrogen ion and an alpha-ribazole 5' phosphate. The adenosylcobinamide-GDP and the alpha-ribazole 5' phosphate interact together through a cobalamin 5' phosphate synthase resulting in the release of a hydrogen ion, a GMP and Adenosylcobalamin 5'-phosphate. The latter compound then interacts with a water molecule through an adenosylcbalamin 5' phosphate phosphatase resulting in the release of a phosphate and a coenzyme B12. Likewise a cobalamin molecule can interact with ATP through a cobalamin adenosyltransferase resulting in the release of a triphosphate and a coenzyme B12

Proteins
ABC transporter; Biopolymer transport protein exbB; Transport protein; 3-oxoacyl-[acyl-carrier-protein] reductase; Glutamate synthase; Transporter; Phosphoglycerate mutase; Reductase

Genes in the diagram
btuB, exbD, grdB

Compounds and other labels in the diagram
ABC Transporter; Adenosine diphosphate; Adenosine triphosphate; adenosylcobalamin 5'-phosphate; Adenosyl cobinamide; Adenosylcobinamide-GDP; Adenosyl cobinamide phosphate; Antigen; Cobalamin; Cobinamide; coenzyme B12; Cyanocobalamin; Dimethylbenzimidazole; Guanosine triphosphate; Hydrogen Ion; N1-(5-Phospho-a-D-ribosyl)-5,6-dimethylbenzimidazole; nicotinate β-D-ribonucleotide; Nicotinic acid; Phosphate; Protein; Pyrophosphate; Triphosphate; Water

Pathway: Adenosylcobalamin Salvage from Cobinamide (SMP0457164)